Organism: Avicennia marina
Source: MapMan bin assignment (PLAZA 5.0)

Phosphoenolpyruvate (PEP) carboxylase activity (6):
MSTRG.14959, MSTRG.15091, MSTRG.2271, MSTRG.24681, MSTRG.318, MSTRG.8224

NAD-dependent malate dehydrogenase (2):
MSTRG.4139, MSTRG.9890

MapMan bin: Photosynthesis > CAM/C4 photosynthesis
Identifier: 1.4
Parent bin: Photosynthesis
Child terms with annotated genes: Photosynthesis > CAM/C4 photosynthesis > phosphoenolpyruvate (PEP) carboxylase activity (6); Photosynthesis > CAM/C4 photosynthesis > NAD-dependent malate dehydrogenase (2)
